Pathway: Vitamin B6 metabolism - Bremerella volcania
KEGG pathway bvo00750
Organism: Bremerella volcania (Prokaryotes > Bacteria > Planctomycetota > Bremerella)
Derived from the reference map by orthology, which does not show that the pathway is active here.
Class: Metabolism > Metabolism of cofactors and vitamins

## Pyridoxal phosphate biosynthesis, erythrose-4P => pyridoxal-P (module M00124, partly present)
Step 1: D-Erythrose 4-phosphate <=> 4-Phospho-D-erythronate. Reaction R01825. No gene is listed for this step.
Step 2: 4-Phospho-D-erythronate <=> 2-Oxo-3-hydroxy-4-phosphobutanoate. Reaction R04210. No gene is listed for this step.
Step 3: 2-Oxo-3-hydroxy-4-phosphobutanoate <=> O-Phospho-4-hydroxy-L-threonine. O-Phospho-4-hydroxy-L-threonine + 2-Oxoglutarate <=> 2-Oxo-3-hydroxy-4-phosphobutanoate + L-Glutamate (R05085, EC 2.6.1.52). Catalysed by phosphoserine aminotransferase: serC (Pan97_10800).
Step 4: O-Phospho-4-hydroxy-L-threonine => 2-Amino-3-oxo-4-phosphonooxybutyrate. O-Phospho-4-hydroxy-L-threonine + NAD+ <=> 2-Amino-3-oxo-4-phosphonooxybutyrate + NADH + H+ (R05681, EC 1.1.1.262). Catalysed by 4-hydroxythreonine-4-phosphate dehydrogenase: pdxA (Pan97_02620).
Step 5: 2-Amino-3-oxo-4-phosphonooxybutyrate => 3-Amino-2-oxopropyl phosphate. 2-Amino-3-oxo-4-phosphonooxybutyrate <=> 3-Amino-2-oxopropyl phosphate + CO2 (R07406, EC 1.1.1.262). Catalysed by 4-hydroxythreonine-4-phosphate dehydrogenase: pdxA.
Step 6: 3-Amino-2-oxopropyl phosphate => Pyridoxine phosphate. 3-Amino-2-oxopropyl phosphate + 1-Deoxy-D-xylulose 5-phosphate <=> Pyridoxine phosphate + Orthophosphate + 2 H2O (R05838, EC 2.6.99.2). Catalysed by pyridoxine 5-phosphate synthase: pdxJ (Pan97_26060).
Step 7: Pyridoxine phosphate => Pyridoxal phosphate. Reaction R00278. No gene is listed for this step.

## Further reactions
O-Phospho-4-hydroxy-L-threonine => 4-Hydroxy-L-threonine. O-Phospho-4-hydroxy-L-threonine + H2O <=> 4-Hydroxy-L-threonine + Orthophosphate (R05086, EC 4.2.3.1). Catalysed by threonine synthase: thrC (Pan97_10310).
